A pathway in Bos taurus.

Steps of the pathway:
- [Fatty acid synthesis] leads to Fatty acyl CoA (dashed line)
- Fatty acyl CoA is converted to Acyl dihydroxyacetone phosphate (catalysed by (GNPAT, AGPS))
- Acyl dihydroxyacetone phosphate is converted to Lysophosphatidic acid (catalysed by AYR1)
- Lysophosphatidic acid is converted to Phosphatidic acid (catalysed by (AGPAT1, AGPAT2, AGPAT5, AGPAT3, AGPAT4))
- Phosphatidic acid is converted to Diacylglycerol (catalysed by (PLPP3, PLPP1, PLPP2))
- Diacylglycerol is converted to Triacylglycerol (catalysed by (DGAT2, DGAT1))
- Triacylglycerol is converted to Monoacylglycerol (catalysed by (LIPF, LPL, PNPLA2, LIPC, LIPE); dashed line)
- Monoacylglycerol is converted to Diacylglycerol (catalysed by (MOGAT1, MOGAT2, MOGAT3 (LOC618076)))
- Fatty acyl CoA is converted to Lysophosphatidic acid (catalysed by GPAM)
- Fatty acyl CoA is converted to Triacylglycerol (catalysed by (DGAT2, DGAT1))
- Dihydroxyacetone phosphate is converted to Acyl dihydroxyacetone phosphate (catalysed by (GNPAT, AGPS))
- Dihydroxyacetone phosphate is converted to Glycerol-3-phosphate (catalysed by GPD1)
- Glycerol-3-phosphate is converted to Lysophosphatidic acid
- Glycerol is converted to Glycerol-3-phosphate (catalysed by (GK, GK2))

Gene products (24): PLPP3, GPD1, DGAT2, LIPF, AGPAT1, PLPP1, MOGAT1, GNPAT, GK, PLPP2, AGPAT2, LPL, GPAM, MOGAT2, PNPLA2, AGPS, AGPAT5, GK2, DGAT1, LIPC, LOC618076, AGPAT3, LIPE, AGPAT4

Small molecules: Diacylglycerol (KEGG Compound C00165), Acyl dihydroxyacetone phosphate (KEGG Compound C03372), Fatty acyl CoA (CHEBI:37554), Glycerol (CAS 56-81-5), Triacylglycerol (KEGG Compound C00422), Monoacylglycerol (KEGG Compound C01885), Phosphatidic acid (PubChem-compound 5460104), Dihydroxyacetone phosphate (CAS 57-04-5), Lysophosphatidic acid (PubChem-compound 5497152), Dihydroxyacetone phosphate (HMDB0001473), Glycerol-3-phosphate (KEGG Compound C00093)

Pathway name: Triacylglyceride synthesis
Bos taurus pathway, WikiPathways WP325
This pathway was inferred from Homo sapiens pathway WP325.gpml (WP325_r129570) with a 92.0% conversion rate.
Classified as: triacylglycerol biosynthetic pathway

Triacylglyceride (or triglyceride) is a major component of skin oils, animal and vegetable fats, and supports the transfer of adipose and glucose between the liver and circulatory system. Triacylglyceride is synthesized from glycerol and three fatty acids. The terminal step of synthesis is performed by Diglyceride acyltransferase (DGAT).

Linked pathways: Fatty acid synthesis
Diagram labels: Only 1 of these enzymes is needed; Degradation path